MapMan bin: Protein modification > phosphorylation > CAMK protein kinase superfamily > SNF1-related protein kinase (SnRK2)
Species: Lupinus albus
Database: MapMan bin assignment (PLAZA 5.0)
Identifier: 18.4.5.2
Parent bin: Protein modification > phosphorylation > CAMK protein kinase superfamily

Genes assigned to this bin (17):
Lalb_Chr04g0253061, Lalb_Chr05g0220901, Lalb_Chr05g0226731, Lalb_Chr07g0184011, Lalb_Chr09g0324111, Lalb_Chr11g0068831, Lalb_Chr12g0202791, Lalb_Chr13g0295901, Lalb_Chr15g0090691, Lalb_Chr16g0378201, Lalb_Chr16g0378391, Lalb_Chr16g0384521, Lalb_Chr16g0386411, Lalb_Chr17g0338321, Lalb_Chr18g0060961, Lalb_Chr20g0123611, Lalb_Chr23g0272741
